One subsystem of EMBL GEMs Paenibacillus darwinianus Br, a genome-scale metabolic model of Paenibacillus darwinianus Br: 19 reactions and 24 genes.
The model file names no subsystems; reactions are grouped by the subsystem or pathway that their identifiers have in BiGG, VMH, KEGG or MetaCyc, so a group may be only a fragment of its pathway.

1. 3-deoxy-D-arabino-heptulosonate 7-phosphate synthetase, EC 2.5.1.54
   D-Erythrose 4-phosphate + H2O + Phosphoenolpyruvate -> 2-Dehydro-3-deoxy-D-arabino-heptonate 7-phosphate + Phosphate  (cytosol)
   Genes: WP_036586079.1

2. 3-dehydroquinate synthase, EC 4.2.3.4
   2-Dehydro-3-deoxy-D-arabino-heptonate 7-phosphate -> 3-Dehydroquinate + Phosphate  (cytosol)
   Genes: WP_036582583.1

3. 3-dehydroquinate dehydratase, irreversible, EC 4.2.1.10
   3-Dehydroquinate -> 3-Dehydroshikimate + H2O  (cytosol)
   Genes: WP_036585045.1

4. Shikimate dehydrogenase, EC 1.1.1.282
   3-Dehydroshikimate + H+ + NADPH <-> NADP+ + Shikimate  (cytosol)
   Genes: WP_036585583.1 or WP_081793734.1

5. Shikimate kinase, EC 2.7.1.71
   ATP + Shikimate -> ADP + H+ + Shikimate 5-phosphate  (cytosol)
   Genes: WP_036583504.1

6. 3-phosphoshikimate 1-carboxyvinyltransferase, EC 2.5.1.19
   Phosphoenolpyruvate + Shikimate 5-phosphate <-> 5-O-(1-Carboxyvinyl)-3-phosphoshikimate + Phosphate  (cytosol)

7. Chorismate synthase, EC 4.2.3.5
   5-O-(1-Carboxyvinyl)-3-phosphoshikimate -> Chorismate + Phosphate  (cytosol)
   Genes: WP_036582586.1

8. Anthranilate synthase, EC 4.1.3.27
   Chorismate + L-Glutamine -> Anthranilate + L-Glutamate + H+ + Pyruvate  (cytosol)
   Genes: WP_036582896.1 and WP_036667156.1

9. Anthranilate phosphoribosyltransferase, EC 2.4.2.18
   Anthranilate + 5-Phospho-alpha-D-ribose 1-diphosphate -> Diphosphate + N-(5-Phospho-D-ribosyl)anthranilate  (cytosol)
   Genes: WP_036582573.1

10. Phosphoribosylanthranilate isomerase (irreversible), EC 5.3.1.24
   N-(5-Phospho-D-ribosyl)anthranilate -> 1-(2-Carboxyphenylamino)-1-deoxy-D-ribulose 5-phosphate  (cytosol)
   Genes: WP_036582567.1

11. Indole-3-glycerol-phosphate synthase, EC 4.1.1.48
   1-(2-Carboxyphenylamino)-1-deoxy-D-ribulose 5-phosphate + H+ -> C'-(3-Indolyl)-glycerol 3-phosphate + CO2 + H2O  (cytosol)
   Genes: WP_036582570.1

12. Tryptophan synthase (indoleglycerol phosphate), EC 4.2.1.20
   C'-(3-Indolyl)-glycerol 3-phosphate + L-Serine -> Glyceraldehyde 3-phosphate + H2O + L-Tryptophan  (cytosol)
   Genes: WP_036582563.1 and WP_036582565.1

13. Tryptophan synthase (indoleglycerol phosphate), EC 4.2.1.20
   C'-(3-Indolyl)-glycerol 3-phosphate -> Glyceraldehyde 3-phosphate + Indole  (cytosol)
   Genes: WP_036582563.1

14. Tryptophan synthase (indole), EC 4.2.1.20
   Indole + L-Serine -> H2O + L-Tryptophan  (cytosol)
   Genes: WP_036582565.1

15. Phenylalanine transaminase, EC 2.6.1.9
   2-Oxoglutarate + L-Phenylalanine <-> L-Glutamate + Phenylpyruvate  (cytosol)
   Genes: WP_036581341.1 or WP_036581876.1 or WP_036582142.1 or WP_036582561.1 or WP_036586119.1 or WP_081793797.1

16. Tyrosine transaminase, EC 2.6.1.1, 2.6.1.5, 2.6.1.57
   2-Oxoglutarate + L-Tyrosine <-> 3-(4-Hydroxyphenyl)pyruvate + L-Glutamate  (cytosol)
   Genes: WP_036581341.1 or WP_036581876.1 or WP_036582142.1 or WP_036582561.1 or WP_036586119.1 or WP_081793797.1

17. Chorismate mutase, EC 5.4.99.5
   Chorismate -> Prephenate  (cytosol)
   Genes: WP_036582580.1 or WP_036585217.1 or WP_036586079.1

18. Prephenate dehydrogenase, EC 1.3.1.12
   NAD+ + Prephenate -> 3-(4-Hydroxyphenyl)pyruvate + CO2 + NADH  (cytosol)
   Genes: WP_036667090.1

19. Prephenate dehydratase, EC 4.2.1.91
   H+ + Prephenate -> CO2 + H2O + Phenylpyruvate  (cytosol)
   Genes: WP_036585223.1

Subsystem: Tyrosine, Tryptophan, and Phenylalanine Metabolism